Organism: Zea mays
Source: MapMan bin assignment (PLAZA 5.0)

Genes assigned to this bin (7):
- LOC541642 (histidine kinase 3)
- LOC732761 (histidine kinase)
- LOC100274238 (Putative histidine kinase family protein)
- LOC541641 (histidine kinase 2)
- LOC732762 (histidine kinase4)
- LOC541634 (histidine kinase 1)
- LOC732835 (histidine kinase)

MapMan bin: Phytohormone action > cytokinin > perception and signal transduction > receptor protein (AHK)
Identifier: 11.4.2.1
Parent bin: Phytohormone action > cytokinin > perception and signal transduction
